Gut microbiome atlas model msp_1255: Nitrogen metabolism
Organism: unclassified Faecalibacterium (metagenomic species pangenome msp_1255)
4 reactions.
The model file names no subsystems; reactions are grouped by the subsystem or pathway that their identifiers have in BiGG, VMH, KEGG or MetaCyc, so a group may be only a fragment of its pathway.

- H+ + H2CO3 <-> H2O + CO2 in the cytosol. Carbonic acid hydro-lyase (EC 4.2.1.1), no gene assigned.
- NADH + 2 H+ + Hydroxylamine -> H2O + NAD + NH3 in the cytosol. Ammonia:(acceptor) oxidoreductase (EC 1.7.1.10, 1.7.99.1), no gene assigned.
- ADP + Carbamoylphosphate -> ATP + H+ + Carbamate in the cytosol. ATP:carbamate phosphotransferase (EC 2.7.2.2), no gene assigned.
- O2 + FMNH2 + Ethylnitronate -> H2O + FMN + Acetaldehyde + Nitrite in the cytosol. ethylnitronate:oxygen 2-oxidoreductase (nitrite-forming) (EC 1.13.12.16), no gene assigned.